Sulfite reduction in Shewanella canadensis

Class: Sulfur metabolism. Proteins placed by automatic annotation (unreviewed entries).

Member. Genes: EKG38_00325 (A0A3S0IR31), EKG38_00380 (A0A3S0KXT9)
  [protein]-disulfide + hydrogen sulfide + 2 A + 3 H2O = [protein]-dithiol + sulfite + 2 AH2 + H(+) [RHEA:51676]
